Organism: Ceratophyllum demersum
Source: MapMan bin assignment (PLAZA 5.0)

Genes assigned to this bin (2):
- CDE05G1041
- CDE05G1320

MapMan bin: Cellular respiration > oxidative phosphorylation > NADH dehydrogenase complex > module N (electron input) > component NQO3
Identifier: 2.4.1.1.3
Parent bin: Cellular respiration > oxidative phosphorylation > NADH dehydrogenase complex > module N (electron input)
